Carbon fixation pathways in prokaryotes - Diaphorobacter limosus
KEGG pathway dls00720
Organism: Diaphorobacter limosus (Prokaryotes > Bacteria > Betaproteobacteria > Diaphorobacter)
Derived from the reference map by orthology, which does not show that the pathway is active here.
Class: Metabolism > Energy metabolism

Reductive citrate cycle (Arnon-Buchanan cycle) (module M00173, partly present)
1) Acetyl-CoA => Pyruvate. Reaction R01196 or R10866. No gene is listed for this step.
2) Pyruvate => Phosphoenolpyruvate. ATP + Pyruvate + H2O <=> AMP + Phosphoenolpyruvate + Orthophosphate (R00199, EC 2.7.9.2). Catalysed by pyruvate, water dikinase: ppsA (P4826_00965).
3) Phosphoenolpyruvate => Oxaloacetate. Orthophosphate + Oxaloacetate <=> H2O + Phosphoenolpyruvate + CO2 (R00345, EC 4.1.1.31). Catalysed by phosphoenolpyruvate carboxylase: ppc (P4826_00825).
4) Oxaloacetate => (S)-Malate. (S)-Malate + NAD+ <=> Oxaloacetate + NADH + H+ (R00342, EC 1.1.1.37). Catalysed by malate dehydrogenase: P4826_02090.
5) (S)-Malate <=> Fumarate. (S)-Malate <=> Fumarate + H2O (R01082, EC 4.2.1.2). Catalysed by fumarate hydratase, class I: P4826_18180, P4826_18855; fumarate hydratase, class II: fumC (P4826_18185).
6) Fumarate <=> Succinate. Quinone + Succinate <=> Hydroquinone + Fumarate (R02164, EC 1.3.5.1). Catalysed by succinate dehydrogenase flavoprotein subunit: sdhA (P4826_02070); succinate dehydrogenase iron-sulfur subunit: P4826_02065; succinate dehydrogenase cytochrome b subunit: sdhC (P4826_02080); succinate dehydrogenase membrane anchor subunit: sdhD (P4826_02075).
7) Succinate => Succinyl-CoA. ATP + Succinate + CoA <=> ADP + Orthophosphate + Succinyl-CoA (R00405, EC 6.2.1.5). Catalysed by succinyl-CoA synthetase alpha subunit: sucD (P4826_13750); succinyl-CoA synthetase beta subunit: sucC (P4826_13745).
8) Succinyl-CoA => 2-Oxoglutarate. Reaction R01197. No gene is listed for this step.
9) 2-Oxoglutarate => Isocitrate. Isocitrate + NADP+ <=> 2-Oxoglutarate + CO2 + NADPH + H+ (R00267, EC 1.1.1.42). Catalysed by isocitrate dehydrogenase: icd (P4826_05520), P4826_05535.
10) Isocitrate => cis-Aconitate. Isocitrate <=> cis-Aconitate + H2O (R01900, EC 4.2.1.3). Catalysed by aconitate hydratase 2 / 2-methylisocitrate dehydratase: acnB (P4826_02105); aconitate hydratase A / 2-methylisocitrate dehydratase: P4826_07160.
11) cis-Aconitate => Citrate. Citrate <=> cis-Aconitate + H2O (R01325, EC 4.2.1.3). Catalysed by aconitate hydratase 2 / 2-methylisocitrate dehydratase: acnB; aconitate hydratase A / 2-methylisocitrate dehydratase: P4826_07160.
12) Citrate => (3S)-Citryl-CoA. Reaction R01322. No gene is listed for this step.
13) (3S)-Citryl-CoA => Oxaloacetate + Acetyl-CoA. Reaction R00354. No gene is listed for this step.

Further reactions
- Acetyl-CoA => Malonyl-CoA. ATP + Acetyl-CoA + HCO3- <=> ADP + Orthophosphate + Malonyl-CoA (R00742, EC 6.4.1.2). Catalysed by acetyl-CoA carboxylase, biotin carboxylase subunit: accC (P4826_09240); acetyl-CoA carboxylase carboxyl transferase subunit alpha: P4826_01400; acetyl-CoA carboxylase carboxyl transferase subunit beta: accD (P4826_07565); acetyl-CoA carboxylase biotin carboxyl carrier protein: accB (P4826_09245).
- (R)-Methylmalonyl-CoA <=> Succinyl-CoA (R00833, EC 5.4.99.2). Catalysed by methylmalonyl-CoA mutase: scpA (P4826_04135).
- 3-Methylfumaryl-CoA => (3S)-Citramalyl-CoA. 3-Methylfumaryl-CoA + H2O <=> (3S)-Citramalyl-CoA (R09282, EC 4.2.1.153). Catalysed by 3-methylfumaryl-CoA hydratase: P4826_00950, P4826_12245.
- Acetoacetyl-CoA => Acetyl-CoA. 2 Acetyl-CoA <=> CoA + Acetoacetyl-CoA (R00238, EC 2.3.1.16, 2.3.1.9). Catalysed by acetyl-CoA C-acetyltransferase: P4826_04210, P4826_05615, bktB (P4826_05775), P4826_09950, P4826_12215; acetyl-CoA acyltransferase: P4826_04865, P4826_09625.
- 10-Formyltetrahydrofolate => 5,10-Methenyltetrahydrofolate. 5,10-Methenyltetrahydrofolate + H2O <=> 10-Formyltetrahydrofolate + H+ (R01655, EC 3.5.4.9). Catalysed by methylenetetrahydrofolate dehydrogenase (NADP+) / methenyltetrahydrofolate cyclohydrolase: folD (P4826_04350).
- 5,10-Methenyltetrahydrofolate => 5,10-Methylenetetrahydrofolate. 5,10-Methylenetetrahydrofolate + NADP+ <=> 5,10-Methenyltetrahydrofolate + NADPH (R01220, EC 1.5.1.5). Catalysed by methylenetetrahydrofolate dehydrogenase (NADP+) / methenyltetrahydrofolate cyclohydrolase: folD.
- 5,10-Methylenetetrahydrofolate => 5-Methyltetrahydrofolate. 5-Methyltetrahydrofolate + NAD+ <=> 5,10-Methylenetetrahydrofolate + NADH + H+ (R07168, EC 1.5.1.54). Catalysed by methylenetetrahydrofolate reductase (NADH): metF (P4826_16060).
- Acetyl phosphate <=> Acetate. ATP + Acetate <=> ADP + Acetyl phosphate (R00315, EC 2.7.2.1). Catalysed by acetate kinase: P4826_04495.
- Acetate => Acetyl-CoA. ATP + Acetate + CoA <=> AMP + Diphosphate + Acetyl-CoA (R00235, EC 6.2.1.1). Catalysed by acetyl-CoA synthetase: acs (P4826_18210).
